# Ubiquinone and other terpenoid-quinone biosynthesis - Lactiplantibacillus paraplantarum
KEGG pathway lpx00130
Organism: Lactiplantibacillus paraplantarum (Prokaryotes > Bacteria > Bacilli > Lactiplantibacillus)
Genes are placed on KEGG's reference pathway by orthology. The organism may not use every step.
Class: Metabolism > Metabolism of cofactors and vitamins

[Reactions]
2-Methoxy-6-all-trans-polyprenyl-1,4-benzoquinol => 5-Methoxy-2-methyl-3-(all-trans-polyprenyl)benzene-1,4-diol. S-Adenosyl-L-methionine + 2-Methoxy-6-all-trans-polyprenyl-1,4-benzoquinol <=> S-Adenosyl-L-homocysteine + 5-Methoxy-2-methyl-3-(all-trans-polyprenyl)benzene-1,4-diol (R09737, EC 2.1.1.201). Catalysed by demethylmenaquinone methyltransferase / 2-methoxy-6-polyprenyl-1,4-benzoquinol methylase: ASU28_13685.
1,4-Dihydroxy-2-naphthoate + all-trans-Polyprenyl diphosphate => Demethylmenaquinol. all-trans-Polyprenyl diphosphate + 1,4-Dihydroxy-2-naphthoate <=> Demethylmenaquinol + Diphosphate + CO2 (R10757, EC 2.5.1.74). Catalysed by 1,4-dihydroxy-2-naphthoate polyprenyltransferase: ASU28_00625, ASU28_07145.
Demethylmenaquinol => Menaquinol. Demethylmenaquinol + S-Adenosyl-L-methionine <=> Menaquinol + S-Adenosyl-L-homocysteine (R09736, EC 2.1.1.163). Catalysed by demethylmenaquinone methyltransferase / 2-methoxy-6-polyprenyl-1,4-benzoquinol methylase: ASU28_13685.
Phylloquinone => Phylloquinol. Phylloquinone + NADH + H+ <=> Phylloquinol + NAD+ (R03816, EC 1.6.5.2). Catalysed by NAD(P)H dehydrogenase (quinone): ASU28_13005.
Menaquinone => Menaquinol. Menaquinone + H+ + NADH <=> Menaquinol + NAD+ (R02964, EC 1.6.5.2). Catalysed by NAD(P)H dehydrogenase (quinone): ASU28_13005.
2-Polyprenyl-6-methoxy-1,4-benzoquinone + S-Adenosyl-L-methionine <=> 2-Polyprenyl-3-methyl-6-methoxy-1,4-benzoquinone + S-Adenosyl-L-homocysteine (R08774). Catalysed by demethylmenaquinone methyltransferase / 2-methoxy-6-polyprenyl-1,4-benzoquinol methylase: ASU28_13685.
